EMBL GEMs Mycobacterium hiberniae ATCC 49874: Glycine and Serine Metabolism
Organism: Mycobacterium hiberniae ATCC 49874
7 reactions and 9 genes.
The model file names no subsystems; reactions are grouped by the subsystem or pathway that their identifiers have in BiGG, VMH, KEGG or MetaCyc, so a group may be only a fragment of its pathway.

1. D-serine dehydrogenase (DSERDHr)
   Nicotinamide adenine dinucleotide phosphate + D-Serine <-> 2-Aminomalonate semialdehyde + H+ + Nicotinamide adenine dinucleotide phosphate - reduced  (cytosol)
   Genes: WP_085135422.1 or WP_085136521.1

2. L-serine dehydrogenase (LSERDHr), EC 1.1.1.276
   Nicotinamide adenine dinucleotide phosphate + L-Serine <-> 2-Aminomalonate semialdehyde + H+ + Nicotinamide adenine dinucleotide phosphate - reduced  (cytosol)
   Genes: WP_085135422.1 or WP_085136521.1

3. Phosphoglycerate dehydrogenase (PGCD), EC 1.1.1.95
   3-Phospho-D-glycerate + Nicotinamide adenine dinucleotide -> 3-Phosphohydroxypyruvate + H+ + Nicotinamide adenine dinucleotide - reduced  (cytosol)
   Genes: WP_085136610.1 or WP_085137624.1

4. Phosphoserine transaminase (PSERT), EC 2.6.1.52
   3-Phosphohydroxypyruvate + L-Glutamate -> 2-Oxoglutarate + O-Phospho-L-serine  (cytosol)
   Genes: WP_085134980.1

5. Phosphoserine phosphatase (L-serine) (PSP_L), EC 3.1.3.3
   H2O + O-Phospho-L-serine -> Phosphate + L-Serine  (cytosol)
   Genes: WP_085136544.1 or WP_085137533.1

6. Glycine hydroxymethyltransferase, reversible (GHMT2r), EC 2.1.2.1
   L-Serine + 5,6,7,8-Tetrahydrofolate <-> Glycine + H2O + 5,10-Methylenetetrahydrofolate  (cytosol)
   Genes: WP_085133827.1

7. L-threonine dehydrogenase (THRD), EC 1.1.1.103
   Nicotinamide adenine dinucleotide + L-Threonine -> L-2-Amino-3-oxobutanoate + H+ + Nicotinamide adenine dinucleotide - reduced  (cytosol)
   Genes: WP_085134237.1